(S)-allantoin degradation in Klenkia brasiliensis

Class: Nitrogen metabolism. Proteins placed by automatic annotation (unreviewed entries).

Sub-pathway: (S)-ureidoglycolate from allantoate (aminidohydrolase route)
Step 1 of 1: allantoicase (EC 3.5.3.4). Genes: alc (SAMN05660324_1001, A0A1G7NEA1)
  allantoate + H2O = (S)-ureidoglycolate + urea [RHEA:11016]
